Phosphatidylethanolamine biosynthesis in Pseudomonas kuykendallii

Class: Phospholipid metabolism. Proteins placed by automatic annotation (unreviewed entries).

Sub-pathway: phosphatidylethanolamine from CDP-diacylglycerol
Step 2 of 2: phosphatidylserine decarboxylase (EC 4.1.1.65). Genes: psd (SAMN05216287_0223, A0A1H2R3T5)
  a 1,2-diacyl-sn-glycero-3-phospho-L-serine + H(+) = a 1,2-diacyl-sn-glycero-3-phosphoethanolamine + CO2 [RHEA:20828]
